Carbon fixation pathways in prokaryotes - Antarcticirhabdus aurantiaca
KEGG pathway jav00720
Organism: Antarcticirhabdus aurantiaca (Prokaryotes > Bacteria > Alphaproteobacteria > Antarcticirhabdus)
The steps and any description are KEGG's general ones. This genome's genes are matched to them by orthology.
Class: Metabolism > Energy metabolism

Reductive citrate cycle (Arnon-Buchanan cycle) (module M00173, partly present)
1. Acetyl-CoA => Pyruvate. Reaction R01196 or R10866. No gene is listed for this step.
2. Pyruvate => Phosphoenolpyruvate. ATP + Pyruvate + Orthophosphate <=> AMP + Phosphoenolpyruvate + Diphosphate (R00206, EC 2.7.9.1). Catalysed by pyruvate, orthophosphate dikinase: ppdK (OXU80_05325).
3. Phosphoenolpyruvate => Oxaloacetate. Reaction R00345. No gene is listed for this step.
  Alternative to steps 2-3: Pyruvate => Oxaloacetate. ATP + Pyruvate + HCO3- <=> ADP + Orthophosphate + Oxaloacetate (R00344, EC 6.4.1.1). Catalysed by pyruvate carboxylase: pyc (OXU80_08335).
4. Oxaloacetate => (S)-Malate. (S)-Malate + NAD+ <=> Oxaloacetate + NADH + H+ (R00342, EC 1.1.1.37). Catalysed by malate dehydrogenase: mdh (OXU80_28410).
5. (S)-Malate <=> Fumarate. (S)-Malate <=> Fumarate + H2O (R01082, EC 4.2.1.2). Catalysed by fumarate hydratase, class II: fumC (OXU80_23215).
6. Fumarate <=> Succinate. Quinone + Succinate <=> Hydroquinone + Fumarate (R02164, EC 1.3.5.1). Catalysed by succinate dehydrogenase flavoprotein subunit: sdhA (OXU80_21250); succinate dehydrogenase iron-sulfur subunit: OXU80_21810; succinate dehydrogenase cytochrome b subunit: sdhC (OXU80_21260); succinate dehydrogenase membrane anchor subunit: sdhD (OXU80_21255).
7. Succinate => Succinyl-CoA. ATP + Succinate + CoA <=> ADP + Orthophosphate + Succinyl-CoA (R00405, EC 6.2.1.5). Catalysed by succinyl-CoA synthetase alpha subunit: sucD (OXU80_28425); succinyl-CoA synthetase beta subunit: sucC (OXU80_28415).
8. Succinyl-CoA => 2-Oxoglutarate. Reaction R01197. No gene is listed for this step.
9. 2-Oxoglutarate => Isocitrate. Isocitrate + NADP+ <=> 2-Oxoglutarate + CO2 + NADPH + H+ (R00267, EC 1.1.1.42). Catalysed by isocitrate dehydrogenase: OXU80_10975.
10. Isocitrate => cis-Aconitate. Isocitrate <=> cis-Aconitate + H2O (R01900, EC 4.2.1.3). Catalysed by aconitate hydratase: acnA (OXU80_02195), acnA (OXU80_12690).
11. cis-Aconitate => Citrate. Citrate <=> cis-Aconitate + H2O (R01325, EC 4.2.1.3). Catalysed by aconitate hydratase: acnA.
12. Citrate => (3S)-Citryl-CoA. Reaction R01322. No gene is listed for this step.
13. (3S)-Citryl-CoA => Oxaloacetate + Acetyl-CoA. Reaction R00354. No gene is listed for this step.

Further reactions
  Acetyl-CoA => Malonyl-CoA. ATP + Acetyl-CoA + HCO3- <=> ADP + Orthophosphate + Malonyl-CoA (R00742, EC 6.4.1.2). Catalysed by acetyl-CoA carboxylase, biotin carboxylase subunit: accC (OXU80_06920), accC (OXU80_12925); acetyl-CoA carboxylase carboxyl transferase subunit alpha: OXU80_06685; acetyl-CoA carboxylase carboxyl transferase subunit beta: accD (OXU80_01770); acetyl-CoA carboxylase biotin carboxyl carrier protein: accB (OXU80_06915), accB (OXU80_12920).
  (S)-Methylmalonyl-CoA => (R)-Methylmalonyl-CoA. (R)-Methylmalonyl-CoA <=> (S)-Methylmalonyl-CoA (R02765, EC 5.1.99.1). Catalysed by methylmalonyl-CoA/ethylmalonyl-CoA epimerase: mce (OXU80_24390).
  (R)-Methylmalonyl-CoA <=> Succinyl-CoA (R00833, EC 5.4.99.2). Catalysed by methylmalonyl-CoA mutase: scpA (OXU80_24385).
  Acetoacetyl-CoA => Acetyl-CoA. 2 Acetyl-CoA <=> CoA + Acetoacetyl-CoA (R00238, EC 2.3.1.9). Catalysed by acetyl-CoA C-acetyltransferase: OXU80_06210, OXU80_06750, OXU80_17915, OXU80_18275.
  Formate + Tetrahydrofolate => 10-Formyltetrahydrofolate. Tetrahydrofolate + Formate + ATP <=> ADP + Orthophosphate + 10-Formyltetrahydrofolate (R00943, EC 6.3.4.3). Catalysed by formate--tetrahydrofolate ligase: OXU80_07410.
  10-Formyltetrahydrofolate => 5,10-Methenyltetrahydrofolate. 5,10-Methenyltetrahydrofolate + H2O <=> 10-Formyltetrahydrofolate + H+ (R01655, EC 3.5.4.9). Catalysed by methylenetetrahydrofolate dehydrogenase (NADP+) / methenyltetrahydrofolate cyclohydrolase: folD (OXU80_04925).
  5,10-Methenyltetrahydrofolate => 5,10-Methylenetetrahydrofolate. 5,10-Methylenetetrahydrofolate + NADP+ <=> 5,10-Methenyltetrahydrofolate + NADPH (R01220, EC 1.5.1.5). Catalysed by methylenetetrahydrofolate dehydrogenase (NADP+) / methenyltetrahydrofolate cyclohydrolase: folD.
  5,10-Methylenetetrahydrofolate => 5-Methyltetrahydrofolate. 5-Methyltetrahydrofolate + NAD+ <=> 5,10-Methylenetetrahydrofolate + NADH + H+ (R07168, EC 1.5.1.54). Catalysed by methylenetetrahydrofolate reductase (NADH): OXU80_10345, metF (OXU80_16945).
  Acetyl phosphate <=> Acetate. ATP + Acetate <=> ADP + Acetyl phosphate (R00315, EC 2.7.2.1). Catalysed by acetate kinase: OXU80_15535.
  Acetate => Acetyl-CoA. ATP + Acetate + CoA <=> AMP + Diphosphate + Acetyl-CoA (R00235, EC 6.2.1.1). Catalysed by acetyl-CoA synthetase: OXU80_22715, acs (OXU80_28185).
